EMBL GEMs Roseospirillum parvum 930I: Amino acids and related molecules
Organism: Roseospirillum parvum 930I
6 reactions and 6 genes.
The model file names no subsystems; reactions are grouped by the subsystem or pathway that their identifiers have in BiGG, VMH, KEGG or MetaCyc, so a group may be only a fragment of its pathway.

reaction | equation | compartment | EC | gene rule | PMID
GGTAe2: Gamma glutamyltransferase | Reduced glutathione + H2O <-> Cys-Gly + L-Glutamate | extracellular space | 3.4.19, 3.4.19.13 | WP_092617422.1 | -
IGPDH_1: Imidazoleglycerol phosphate dehydratase | D-erythro-1-(Imidazol-4-yl)glycerol 3-phosphate + H+ -> H2O + 3-(Imidazol-4-yl)-2-oxopropyl phosphate | cytosol | 4.2.1.19 | WP_092620579.1 | -
HSTPTr: Histidinol phosphate transaminase | L-Glutamate + 3-(Imidazol-4-yl)-2-oxopropyl phosphate -> 2-Oxoglutarate + H+ + L-Histidinol phosphate | cytosol | 2.6.1.9 | WP_092619441.1 or WP_092620582.1 | -
OCBT_1: Ornithine carbamoyltransferase | Carbamoyl phosphate + L Ornithine <-> L-Citrulline + H+ + Phosphate | cytosol | 2.1.3.3 | WP_092615188.1 | -
METSR_R1: L methionine R oxide reductase  trdrd | Reduced thioredoxin + L methionine R oxide -> H2O + L-Methionine + Oxidized thioredoxin | cytosol | - | WP_092621620.1 | -
METSR_R2: L methionine R oxide  H2O2 | Hydrogen peroxide + L-Methionine -> H2O + L methionine R oxide | cytosol | - | WP_092621620.1 | -

Genes: WP_092617422.1, WP_092619441.1, WP_092620582.1, WP_092620579.1, WP_092621620.1, WP_092615188.1